# C.cajan_18696 targets (part 1 of 2)

Organism: Cajanus cajan
Source: PlantRegMap
Method: promoter motif matches that lie in conserved elements or pass the FunTFBS conservation filter

Targets with a functional binding site (FunTFBS) (601):
C.cajan_00047, C.cajan_00051, C.cajan_00056, C.cajan_00073, C.cajan_00231, C.cajan_00252, C.cajan_00305, C.cajan_00310, C.cajan_00311, C.cajan_00427, C.cajan_00676, C.cajan_00782, C.cajan_00871, C.cajan_00983, C.cajan_01365, C.cajan_01440, C.cajan_01441, C.cajan_01479, C.cajan_01791, C.cajan_01836, C.cajan_01883, C.cajan_02026, C.cajan_02091, C.cajan_02157, C.cajan_02192,
C.cajan_02508, C.cajan_02641, C.cajan_02911, C.cajan_02919, C.cajan_02958, C.cajan_03059, C.cajan_03078, C.cajan_03161, C.cajan_03179, C.cajan_03240, C.cajan_03586, C.cajan_03597, C.cajan_03641, C.cajan_03668, C.cajan_03710, C.cajan_03729, C.cajan_03910, C.cajan_03957, C.cajan_03989, C.cajan_04005, C.cajan_04127, C.cajan_04138, C.cajan_04428, C.cajan_04472, C.cajan_04477,
C.cajan_04501, C.cajan_04509, C.cajan_04524, C.cajan_04559, C.cajan_04564, C.cajan_04721, C.cajan_04729, C.cajan_04883, C.cajan_04913, C.cajan_05012, C.cajan_05035, C.cajan_05225, C.cajan_05256, C.cajan_05314, C.cajan_05330, C.cajan_05541, C.cajan_05555, C.cajan_05571, C.cajan_05575, C.cajan_05582, C.cajan_05617, C.cajan_05768, C.cajan_05905, C.cajan_05963, C.cajan_06102,
C.cajan_06122, C.cajan_06131, C.cajan_06276, C.cajan_06305, C.cajan_06310, C.cajan_06364, C.cajan_06498, C.cajan_06568, C.cajan_06584, C.cajan_06627, C.cajan_06690, C.cajan_06698, C.cajan_06723, C.cajan_06763, C.cajan_06779, C.cajan_06787, C.cajan_06812, C.cajan_06816, C.cajan_06827, C.cajan_06964, C.cajan_06965, C.cajan_07011, C.cajan_07057, C.cajan_07216, C.cajan_07225,
C.cajan_07410, C.cajan_07431, C.cajan_07569, C.cajan_07618, C.cajan_07664, C.cajan_07850, C.cajan_07916, C.cajan_07942, C.cajan_07971, C.cajan_07989, C.cajan_07993, C.cajan_08048, C.cajan_08139, C.cajan_08149, C.cajan_08297, C.cajan_08331, C.cajan_08408, C.cajan_08437, C.cajan_08453, C.cajan_08457, C.cajan_08481, C.cajan_08486, C.cajan_08716, C.cajan_08720, C.cajan_08889,
C.cajan_08951, C.cajan_08971, C.cajan_09091, C.cajan_09138, C.cajan_09242, C.cajan_09454, C.cajan_09622, C.cajan_09780, C.cajan_09827, C.cajan_09899, C.cajan_09906, C.cajan_09974, C.cajan_10042, C.cajan_10078, C.cajan_10142, C.cajan_10182, C.cajan_10278, C.cajan_10312, C.cajan_10368, C.cajan_10579, C.cajan_10605, C.cajan_10651, C.cajan_10665, C.cajan_10703, C.cajan_10772,
C.cajan_10800, C.cajan_10846, C.cajan_10877, C.cajan_10879, C.cajan_10922, C.cajan_10948, C.cajan_11026, C.cajan_11093, C.cajan_11157, C.cajan_11158, C.cajan_11521, C.cajan_11542, C.cajan_11574, C.cajan_11597, C.cajan_11661, C.cajan_11723, C.cajan_11785, C.cajan_11911, C.cajan_11928, C.cajan_12026, C.cajan_12036, C.cajan_12178, C.cajan_12295, C.cajan_12324, C.cajan_12440,
C.cajan_12483, C.cajan_12525, C.cajan_12546, C.cajan_12575, C.cajan_12606, C.cajan_12746, C.cajan_12760, C.cajan_12770, C.cajan_12790, C.cajan_12886, C.cajan_12888, C.cajan_12897, C.cajan_12994, C.cajan_13000, C.cajan_13272, C.cajan_13411, C.cajan_13423, C.cajan_13465, C.cajan_13523, C.cajan_13629, C.cajan_13935, C.cajan_13937, C.cajan_14006, C.cajan_14712, C.cajan_14813,
C.cajan_15079, C.cajan_15130, C.cajan_15136, C.cajan_15435, C.cajan_15553, C.cajan_15693, C.cajan_15706, C.cajan_15742, C.cajan_15921, C.cajan_15954, C.cajan_15976, C.cajan_15977, C.cajan_16001, C.cajan_16059, C.cajan_16127, C.cajan_16279, C.cajan_16327, C.cajan_16382, C.cajan_16414, C.cajan_16431, C.cajan_16546, C.cajan_16583, C.cajan_16619, C.cajan_16729, C.cajan_16749,
C.cajan_16769, C.cajan_16790, C.cajan_17093, C.cajan_17111, C.cajan_17215, C.cajan_17278, C.cajan_17426, C.cajan_17529, C.cajan_17584, C.cajan_17624, C.cajan_17652, C.cajan_17657, C.cajan_17705, C.cajan_17708, C.cajan_17751, C.cajan_17778, C.cajan_17838, C.cajan_17887, C.cajan_17894, C.cajan_17903, C.cajan_17964, C.cajan_18042, C.cajan_18088, C.cajan_18123, C.cajan_18190,
C.cajan_18215, C.cajan_18216, C.cajan_18306, C.cajan_18592, C.cajan_18649, C.cajan_18836, C.cajan_18840, C.cajan_18911, C.cajan_18914, C.cajan_18954, C.cajan_19122, C.cajan_19153, C.cajan_19165, C.cajan_19251, C.cajan_19259, C.cajan_19288, C.cajan_19345, C.cajan_19401, C.cajan_19469, C.cajan_19509, C.cajan_19563, C.cajan_19730, C.cajan_19865, C.cajan_19867, C.cajan_19921,
C.cajan_19938, C.cajan_19958, C.cajan_19993, C.cajan_20001, C.cajan_20158, C.cajan_20190, C.cajan_20258, C.cajan_20335, C.cajan_20340, C.cajan_20494, C.cajan_20519, C.cajan_20520, C.cajan_20545, C.cajan_20562, C.cajan_20590, C.cajan_20607, C.cajan_20739, C.cajan_20877, C.cajan_20897, C.cajan_20939, C.cajan_20990, C.cajan_21024, C.cajan_21028, C.cajan_21045, C.cajan_21070,
C.cajan_21223, C.cajan_21355, C.cajan_21357, C.cajan_21393, C.cajan_21434, C.cajan_21472, C.cajan_21519, C.cajan_21528, C.cajan_21616, C.cajan_21656, C.cajan_21679, C.cajan_21744, C.cajan_21764, C.cajan_21799, C.cajan_21837, C.cajan_21943, C.cajan_22112, C.cajan_22143, C.cajan_22154, C.cajan_22170, C.cajan_22295, C.cajan_22402, C.cajan_22406, C.cajan_22428, C.cajan_22497,
C.cajan_22519, C.cajan_22548, C.cajan_22667, C.cajan_22780, C.cajan_22899, C.cajan_23145, C.cajan_23174, C.cajan_23187, C.cajan_23261, C.cajan_23502, C.cajan_23506, C.cajan_23507, C.cajan_23533, C.cajan_23658, C.cajan_23790, C.cajan_23911, C.cajan_23924, C.cajan_24037, C.cajan_24168, C.cajan_24194, C.cajan_24212, C.cajan_24266, C.cajan_24407, C.cajan_24455, C.cajan_24542,
C.cajan_24652, C.cajan_24653, C.cajan_24742, C.cajan_24756, C.cajan_25132, C.cajan_25148, C.cajan_25150, C.cajan_25211, C.cajan_25220, C.cajan_25242, C.cajan_25408, C.cajan_25445, C.cajan_25499, C.cajan_25511, C.cajan_25550, C.cajan_25609, C.cajan_25645, C.cajan_25697, C.cajan_25816, C.cajan_25843, C.cajan_25851, C.cajan_25861, C.cajan_26019, C.cajan_26114, C.cajan_26252,
C.cajan_26338, C.cajan_26439, C.cajan_26482, C.cajan_26621, C.cajan_26775, C.cajan_26785, C.cajan_26828, C.cajan_26839, C.cajan_26893, C.cajan_26939, C.cajan_27016, C.cajan_27028, C.cajan_27048, C.cajan_27125, C.cajan_27156, C.cajan_27260, C.cajan_27312, C.cajan_27329, C.cajan_27581, C.cajan_27585, C.cajan_27606, C.cajan_27692, C.cajan_27785, C.cajan_27975, C.cajan_28061,
C.cajan_28073, C.cajan_28154, C.cajan_28221, C.cajan_28428, C.cajan_28495, C.cajan_28534, C.cajan_28566, C.cajan_28625, C.cajan_28780, C.cajan_28823, C.cajan_28933, C.cajan_29164, C.cajan_29273, C.cajan_29308, C.cajan_29359, C.cajan_29384, C.cajan_29395, C.cajan_29462, C.cajan_29488, C.cajan_29532, C.cajan_29542, C.cajan_29643, C.cajan_29713, C.cajan_29802, C.cajan_29875,
C.cajan_29912, C.cajan_30008, C.cajan_30034, C.cajan_30080, C.cajan_30231, C.cajan_30380, C.cajan_30419, C.cajan_30484, C.cajan_30557, C.cajan_30639, C.cajan_30706, C.cajan_30758, C.cajan_30782, C.cajan_30806, C.cajan_31010, C.cajan_31076, C.cajan_31252, C.cajan_31260, C.cajan_31284, C.cajan_31545, C.cajan_31642, C.cajan_31650, C.cajan_31685, C.cajan_31686, C.cajan_31701,
C.cajan_31781, C.cajan_31784, C.cajan_31850, C.cajan_31921, C.cajan_32130, C.cajan_32351, C.cajan_32356, C.cajan_32358, C.cajan_32536, C.cajan_32590, C.cajan_32745, C.cajan_32858, C.cajan_33012, C.cajan_33026, C.cajan_33056, C.cajan_33121, C.cajan_33163, C.cajan_33202, C.cajan_33235, C.cajan_33392, C.cajan_33607, C.cajan_33708, C.cajan_33788, C.cajan_33952, C.cajan_33970,
C.cajan_34060, C.cajan_34069, C.cajan_34122, C.cajan_34199, C.cajan_34284, C.cajan_34344, C.cajan_34382, C.cajan_34627, C.cajan_34658, C.cajan_34724, C.cajan_34725, C.cajan_34765, C.cajan_34838, C.cajan_34952, C.cajan_35023, C.cajan_35124, C.cajan_35156, C.cajan_35302, C.cajan_35319, C.cajan_35411, C.cajan_35523, C.cajan_35535, C.cajan_35724, C.cajan_35806, C.cajan_35974,
C.cajan_36226, C.cajan_36280, C.cajan_36377, C.cajan_36457, C.cajan_36464, C.cajan_36607, C.cajan_36831, C.cajan_36950, C.cajan_36955, C.cajan_37130, C.cajan_37225, C.cajan_37346, C.cajan_37362, C.cajan_37387, C.cajan_37496, C.cajan_37703, C.cajan_37718, C.cajan_37725, C.cajan_37731, C.cajan_37732, C.cajan_37786, C.cajan_37870, C.cajan_38029, C.cajan_38094, C.cajan_38189,
C.cajan_38201, C.cajan_38321, C.cajan_38539, C.cajan_38693, C.cajan_39002, C.cajan_39029, C.cajan_39090, C.cajan_39129, C.cajan_39374, C.cajan_39495, C.cajan_39647, C.cajan_39696, C.cajan_39703, C.cajan_39719, C.cajan_39732, C.cajan_39866, C.cajan_39982, C.cajan_40019, C.cajan_40047, C.cajan_40102, C.cajan_40141, C.cajan_40294, C.cajan_40451, C.cajan_40463, C.cajan_40473,
C.cajan_40540, C.cajan_40551, C.cajan_40685, C.cajan_40694, C.cajan_40895, C.cajan_40909, C.cajan_40941, C.cajan_40994, C.cajan_41038, C.cajan_41044, C.cajan_41107, C.cajan_41119, C.cajan_41268, C.cajan_41365, C.cajan_41455, C.cajan_41533, C.cajan_41701, C.cajan_41718, C.cajan_41803, C.cajan_42268, C.cajan_42337, C.cajan_42678, C.cajan_42718, C.cajan_42763, C.cajan_42912,
C.cajan_43409, C.cajan_43637, C.cajan_43966, C.cajan_44036, C.cajan_44123, C.cajan_44289, C.cajan_44384, C.cajan_44743, C.cajan_44777, C.cajan_44898, C.cajan_45198, C.cajan_45241, C.cajan_45575, C.cajan_45880, C.cajan_46100, C.cajan_46460, C.cajan_46591, C.cajan_46625, C.cajan_46630, C.cajan_46848, C.cajan_47041, C.cajan_47265, C.cajan_47951, C.cajan_48222, C.cajan_48553,
C.cajan_48582

Targets with a motif in a conserved element (1566):
C.cajan_00033, C.cajan_00046, C.cajan_00075, C.cajan_00152, C.cajan_00174, C.cajan_00224, C.cajan_00228, C.cajan_00257, C.cajan_00278, C.cajan_00314, C.cajan_00323, C.cajan_00326, C.cajan_00347, C.cajan_00370, C.cajan_00376, C.cajan_00416, C.cajan_00430, C.cajan_00455, C.cajan_00506, C.cajan_00518, C.cajan_00532, C.cajan_00556, C.cajan_00558, C.cajan_00569, C.cajan_00611,
C.cajan_00646, C.cajan_00649, C.cajan_00654, C.cajan_00686, C.cajan_00690, C.cajan_00694, C.cajan_00695, C.cajan_00726, C.cajan_00733, C.cajan_00742, C.cajan_00794, C.cajan_00799, C.cajan_00833, C.cajan_00878, C.cajan_00892, C.cajan_00906, C.cajan_00954, C.cajan_00957, C.cajan_00958, C.cajan_00960, C.cajan_00966, C.cajan_01004, C.cajan_01060, C.cajan_01158, C.cajan_01177,
C.cajan_01234, C.cajan_01304, C.cajan_01352, C.cajan_01434, C.cajan_01451, C.cajan_01463, C.cajan_01485, C.cajan_01597, C.cajan_01620, C.cajan_01651, C.cajan_01652, C.cajan_01673, C.cajan_01676, C.cajan_01702, C.cajan_01703, C.cajan_01715, C.cajan_01738, C.cajan_01765, C.cajan_01770, C.cajan_01779, C.cajan_01787, C.cajan_01816, C.cajan_01874, C.cajan_01899, C.cajan_01900,
C.cajan_01958, C.cajan_01973, C.cajan_01991, C.cajan_02100, C.cajan_02101, C.cajan_02131, C.cajan_02237, C.cajan_02242, C.cajan_02250, C.cajan_02256, C.cajan_02338, C.cajan_02431, C.cajan_02456, C.cajan_02458, C.cajan_02480, C.cajan_02497, C.cajan_02507, C.cajan_02601, C.cajan_02606, C.cajan_02609, C.cajan_02614, C.cajan_02616, C.cajan_02618, C.cajan_02620, C.cajan_02623,
C.cajan_02629, C.cajan_02635, C.cajan_02647, C.cajan_02661, C.cajan_02672, C.cajan_02678, C.cajan_02701, C.cajan_02869, C.cajan_02870, C.cajan_02903, C.cajan_02905, C.cajan_02931, C.cajan_02969, C.cajan_02970, C.cajan_02983, C.cajan_03019, C.cajan_03102, C.cajan_03113, C.cajan_03125, C.cajan_03128, C.cajan_03158, C.cajan_03178, C.cajan_03213, C.cajan_03303, C.cajan_03355,
C.cajan_03388, C.cajan_03393, C.cajan_03401, C.cajan_03447, C.cajan_03476, C.cajan_03521, C.cajan_03561, C.cajan_03636, C.cajan_03667, C.cajan_03752, C.cajan_03762, C.cajan_03769, C.cajan_03778, C.cajan_03781, C.cajan_03836, C.cajan_03857, C.cajan_03901, C.cajan_03939, C.cajan_03952, C.cajan_03995, C.cajan_04019, C.cajan_04020, C.cajan_04056, C.cajan_04085, C.cajan_04099,
C.cajan_04100, C.cajan_04101, C.cajan_04121, C.cajan_04139, C.cajan_04141, C.cajan_04218, C.cajan_04257, C.cajan_04287, C.cajan_04297, C.cajan_04315, C.cajan_04322, C.cajan_04324, C.cajan_04334, C.cajan_04344, C.cajan_04349, C.cajan_04382, C.cajan_04386, C.cajan_04395, C.cajan_04457, C.cajan_04464, C.cajan_04475, C.cajan_04486, C.cajan_04622, C.cajan_04640, C.cajan_04649,
C.cajan_04667, C.cajan_04682, C.cajan_04727, C.cajan_04730, C.cajan_04764, C.cajan_04767, C.cajan_04769, C.cajan_04811, C.cajan_04821, C.cajan_04832, C.cajan_04881, C.cajan_04900, C.cajan_04918, C.cajan_04929, C.cajan_05014, C.cajan_05040, C.cajan_05071, C.cajan_05106, C.cajan_05134, C.cajan_05162, C.cajan_05255, C.cajan_05258, C.cajan_05273, C.cajan_05313, C.cajan_05326,
C.cajan_05335, C.cajan_05377, C.cajan_05380, C.cajan_05407, C.cajan_05465, C.cajan_05485, C.cajan_05512, C.cajan_05548, C.cajan_05566, C.cajan_05621, C.cajan_05624, C.cajan_05643, C.cajan_05656, C.cajan_05668, C.cajan_05681, C.cajan_05692, C.cajan_05722, C.cajan_05723, C.cajan_05809, C.cajan_05816, C.cajan_05858, C.cajan_05892, C.cajan_05899, C.cajan_05945, C.cajan_05959,
C.cajan_05964, C.cajan_05967, C.cajan_05970, C.cajan_05985, C.cajan_05994, C.cajan_06002, C.cajan_06130, C.cajan_06156, C.cajan_06164, C.cajan_06172, C.cajan_06187, C.cajan_06198, C.cajan_06200, C.cajan_06232, C.cajan_06237, C.cajan_06252, C.cajan_06253, C.cajan_06259, C.cajan_06260, C.cajan_06295, C.cajan_06401, C.cajan_06425, C.cajan_06437, C.cajan_06464, C.cajan_06491,
C.cajan_06509, C.cajan_06612, C.cajan_06643, C.cajan_06665, C.cajan_06666, C.cajan_06671, C.cajan_06694, C.cajan_06705, C.cajan_06713, C.cajan_06803, C.cajan_06853, C.cajan_06885, C.cajan_06906, C.cajan_06923, C.cajan_06928, C.cajan_06953, C.cajan_06998, C.cajan_07019, C.cajan_07023, C.cajan_07043, C.cajan_07072, C.cajan_07078, C.cajan_07099, C.cajan_07160, C.cajan_07192,
C.cajan_07193, C.cajan_07210, C.cajan_07218, C.cajan_07221, C.cajan_07230, C.cajan_07247, C.cajan_07287, C.cajan_07303, C.cajan_07305, C.cajan_07307, C.cajan_07383, C.cajan_07385, C.cajan_07387, C.cajan_07389, C.cajan_07419, C.cajan_07469, C.cajan_07480, C.cajan_07492, C.cajan_07512, C.cajan_07534, C.cajan_07573, C.cajan_07586, C.cajan_07588, C.cajan_07594, C.cajan_07605,
C.cajan_07646, C.cajan_07667, C.cajan_07668, C.cajan_07687, C.cajan_07739, C.cajan_07781, C.cajan_07795, C.cajan_07809, C.cajan_07811, C.cajan_07820, C.cajan_07824, C.cajan_07826, C.cajan_07854, C.cajan_07862, C.cajan_07879, C.cajan_07898, C.cajan_07899, C.cajan_07913, C.cajan_07915, C.cajan_07931, C.cajan_07945, C.cajan_07949, C.cajan_07953, C.cajan_07988, C.cajan_08050,
C.cajan_08057, C.cajan_08072, C.cajan_08084, C.cajan_08089, C.cajan_08092, C.cajan_08111, C.cajan_08113, C.cajan_08143, C.cajan_08154, C.cajan_08162, C.cajan_08166, C.cajan_08167, C.cajan_08171, C.cajan_08179, C.cajan_08181, C.cajan_08203, C.cajan_08205, C.cajan_08319, C.cajan_08336, C.cajan_08345, C.cajan_08346, C.cajan_08380, C.cajan_08479, C.cajan_08504, C.cajan_08518,
C.cajan_08519, C.cajan_08576, C.cajan_08615, C.cajan_08653, C.cajan_08654, C.cajan_08674, C.cajan_08699, C.cajan_08718, C.cajan_08831, C.cajan_08833, C.cajan_08845, C.cajan_08909, C.cajan_08936, C.cajan_08943, C.cajan_08945, C.cajan_08947, C.cajan_09035, C.cajan_09048, C.cajan_09083, C.cajan_09088, C.cajan_09092, C.cajan_09093, C.cajan_09096, C.cajan_09104, C.cajan_09145,
C.cajan_09148, C.cajan_09160, C.cajan_09217, C.cajan_09227, C.cajan_09241, C.cajan_09245, C.cajan_09246, C.cajan_09264, C.cajan_09270, C.cajan_09279, C.cajan_09281, C.cajan_09299, C.cajan_09325, C.cajan_09372, C.cajan_09410, C.cajan_09414, C.cajan_09416, C.cajan_09450, C.cajan_09461, C.cajan_09462, C.cajan_09504, C.cajan_09536, C.cajan_09564, C.cajan_09582, C.cajan_09614,
C.cajan_09638, C.cajan_09648, C.cajan_09709, C.cajan_09725, C.cajan_09738, C.cajan_09757, C.cajan_09770, C.cajan_09789, C.cajan_09800, C.cajan_09808, C.cajan_09831, C.cajan_09832, C.cajan_09910, C.cajan_09914, C.cajan_09969, C.cajan_09992, C.cajan_09994, C.cajan_10009, C.cajan_10028, C.cajan_10049, C.cajan_10064, C.cajan_10077, C.cajan_10080, C.cajan_10137, C.cajan_10161,
C.cajan_10251, C.cajan_10296, C.cajan_10336, C.cajan_10350, C.cajan_10367, C.cajan_10449, C.cajan_10451, C.cajan_10459, C.cajan_10487, C.cajan_10524, C.cajan_10670, C.cajan_10754, C.cajan_10782, C.cajan_10785, C.cajan_10793, C.cajan_10805, C.cajan_10818, C.cajan_10861, C.cajan_10869, C.cajan_10888, C.cajan_10900, C.cajan_10901, C.cajan_10930, C.cajan_10950, C.cajan_10959,
C.cajan_10977, C.cajan_10996, C.cajan_11042, C.cajan_11094, C.cajan_11102, C.cajan_11133, C.cajan_11183, C.cajan_11198, C.cajan_11241, C.cajan_11270, C.cajan_11378, C.cajan_11409, C.cajan_11416, C.cajan_11441, C.cajan_11459, C.cajan_11473, C.cajan_11544, C.cajan_11560, C.cajan_11588, C.cajan_11644, C.cajan_11730, C.cajan_11782, C.cajan_11805, C.cajan_11848, C.cajan_11858,
C.cajan_11860, C.cajan_11901, C.cajan_11910, C.cajan_11947, C.cajan_11955, C.cajan_11983, C.cajan_11989, C.cajan_11992, C.cajan_12043, C.cajan_12054, C.cajan_12082, C.cajan_12103, C.cajan_12129, C.cajan_12145, C.cajan_12302, C.cajan_12306, C.cajan_12309, C.cajan_12328, C.cajan_12329, C.cajan_12346, C.cajan_12390, C.cajan_12391, C.cajan_12394, C.cajan_12396, C.cajan_12418
